Organism: Phyllostachys edulis
Source: MapMan bin assignment (PLAZA 5.0)

Genes assigned to this bin (1):
- PH02Gene18792

MapMan bin: Redox homeostasis > tocopherol biosynthesis > phytyl-phosphate kinase (VTE6)
Identifier: 10.6.8
Parent bin: Redox homeostasis > tocopherol biosynthesis
